Organism: Rhodothermus profundi. Proteins placed by automatic annotation (unreviewed entries).

Member: N-acetylmuramic acid 6-phosphate etherase (EC 4.2.1.126). Genes: murQ (SAMN04488087_0781, A0A1M6RBX8)
  N-acetyl-D-muramate 6-phosphate + H2O = N-acetyl-D-glucosamine 6-phosphate + (R)-lactate [RHEA:26410]

Pathway: N-acetylmuramate degradation (amino-sugar metabolism) in Rhodothermus profundi.
